Organism: Microbacterium bovistercoris. Proteins placed by automatic annotation (unreviewed entries).

Sub-pathway: IMP from hypoxanthine
Step 1 of 1: hypoxanthine phosphoribosyltransferase (EC 2.4.2.8). Genes: hpt (DY023_04110, A0A371NXH1)
  GMP + diphosphate = guanine + 5-phospho-alpha-D-ribose 1-diphosphate [RHEA:25424]
  IMP + diphosphate = hypoxanthine + 5-phospho-alpha-D-ribose 1-diphosphate [RHEA:17973]

Pathway: IMP biosynthesis via salvage pathway (purine metabolism) in Microbacterium bovistercoris.
